EMBL GEMs Labrenzia suaedae DSM 22153: Alanine and Aspartate Metabolism
Organism: Labrenzia suaedae DSM 22153
7 reactions and 12 genes.
The model file names no subsystems; reactions are grouped by the subsystem or pathway that their identifiers have in BiGG, VMH, KEGG or MetaCyc, so a group may be only a fragment of its pathway.

- L-Alanine <-> D-Alanine in the cytosol. Alanine racemase (EC 5.1.1.1), encoded by WP_073014994.1.
- D-Alanine + FAD + H2O -> FADH2 + Ammonium + Pyruvate in the cytosol. D-Amino acid dehydrogenase (EC 1.4.99.1), encoded by WP_073014995.1.
- 2-Oxoglutarate + L-Alanine <-> L-Glutamate + Pyruvate in the cytosol. L-alanine transaminase (EC 2.6.1.2), encoded by WP_073011176.1 or WP_073013899.1.
- 2-Oxoglutarate + L-Aspartate <-> L-Glutamate + Oxaloacetate in the cytosol. Aspartate transaminase (EC 2.6.1.1), encoded by WP_073009339.1 or WP_073013826.1 or WP_073015015.1 or WP_084081853.1 or WP_084082089.1.
- L-Asparagine + H2O -> L-Aspartate + Ammonium in the cytosol. L-asparaginase (EC 3.5.1.38), encoded by WP_073013361.1.
- L-Aspartate + ATP + L-Glutamine + H2O -> AMP + L-Asparagine + L-Glutamate + H+ + Diphosphate in the cytosol. Asparagine synthase (glutamine-hydrolysing) (EC 6.3.5.4), encoded by WP_073013951.1.
- L-Aspartate + H2O + O2 -> Hydrogen peroxide + Ammonium + Oxaloacetate in the cytosol. L-aspartate oxidase (EC 1.4.3.2), encoded by WP_073008887.1.